Glycerophospholipid metabolism in Polaribacter vadi

Class: Membrane lipid metabolism. Proteins placed by automatic annotation (unreviewed entries).

Member: glycerol-3-phosphate dehydrogenase [NAD(P)(+)] (EC 1.1.1.94); glycerol-3-phosphate dehydrogenase (NAD(+)) (EC 1.1.1.8). Genes: gpsA (LPB3_10865, A0A1B8TSF8), gpsA (LPB3_05885, A0A1B8TZA8)
  sn-glycerol 3-phosphate + NAD(+) = dihydroxyacetone phosphate + NADH + H(+) [RHEA:11092]
  sn-glycerol 3-phosphate + NADP(+) = dihydroxyacetone phosphate + NADPH + H(+) [RHEA:11096]
